Wood Ljungadhl Pathway in Fervidicola ferrireducens Y170
Subsystem of EMBL GEMs Fervidicola ferrireducens Y170, a genome-scale metabolic model of Fervidicola ferrireducens Y170. It holds 4 reactions and 4 genes.
The model file names no subsystems; reactions are grouped by the subsystem or pathway that their identifiers have in BiGG, VMH, KEGG or MetaCyc, so a group may be only a fragment of its pathway.

1. CODH/Acetyl-CoA synthase (Wood-Ljundahl)
   CO2 + CoA + H+ + Ferredoxin (reduced form 4:2) + Methylcorrinoid iron sulfur protein => Acetyl-CoA + H2O + Ferredoxin (oxidized form 4:2) + Corrinoid Iron sulfur protein  (cytosol)

2. Methyltetrahydrofolate:corrinoid/iron-sulfur protein methyltransferase (MeTr)
   5-Methyltetrahydrofolate + Corrinoid Iron sulfur protein <=> 5,6,7,8-Tetrahydrofolate + Methylcorrinoid iron sulfur protein  (cytosol)
   Genes: WP_066354702.1

3. 5,10-methylenetetrahydrofolate reductase (Ferredoxin) Electron bifurcating
   H+ + 5,10-Methylenetetrahydrofolate + 2 NADH + Ferredoxin (oxidized form 4:2) <=> 5-Methyltetrahydrofolate + 2 NAD+ + Ferredoxin (reduced form 4:2)  (cytosol)
   Genes: WP_066355601.1 and WP_066355604.1

4. Formate Dehydrogenase(Ferredoxin dependent)
   CO2 + H+ + Ferredoxin (reduced form 4:2) => Formate + Ferredoxin (oxidized form 4:2)  (cytosol)
   Genes: WP_083514956.1